Siroheme biosynthesis in Mycena sanguinolenta

Class: Porphyrin-containing compound metabolism. Proteins placed by automatic annotation (unreviewed entries).

Sub-pathway: sirohydrochlorin from precorrin-2
Step 1 of 1: precorrin-2 dehydrogenase (EC 1.3.1.76). Genes: MSAN_01010700 (A0A8H6YRM0)
  precorrin-2 + NAD(+) = sirohydrochlorin + NADH + 2 H(+) [RHEA:15613]
